# Starch and sucrose metabolism - Neisseria subflava
KEGG pathway nsf00500
Organism: Neisseria subflava (Prokaryotes > Bacteria > Betaproteobacteria > Neisseria)
Genes are placed on KEGG's reference pathway by orthology. The organism may not use every step.
Class: Metabolism > Carbohydrate metabolism

[Reactions]
- D-Glucose 1-phosphate => UDP-glucose. UTP + D-Glucose 1-phosphate <=> Diphosphate + UDP-glucose (R00289, EC 2.7.7.9). Catalysed by UTP--glucose-1-phosphate uridylyltransferase: galU (FAH66_05655).
- D-Glucose 1-phosphate <=> D-Glucose 6-phosphate (R08639, EC 5.4.2.2). Catalysed by phosphomannomutase / phosphoglucomutase: FAH66_05075.
- D-Glucose => D-Glucose 6-phosphate. ATP + D-Glucose <=> ADP + D-Glucose 6-phosphate (R00299, EC 2.7.1.2). Catalysed by glucokinase: FAH66_01555.
- beta-D-Glucose 1-phosphate <=> D-Glucose 6-phosphate (R11310, EC 5.4.2.6). Catalysed by beta-phosphoglucomutase: pgmB (FAH66_06240).
- D-Glucose 6-phosphate <=> D-Fructose 6-phosphate (R00771, EC 5.3.1.9). Catalysed by glucose-6-phosphate isomerase: FAH66_01565, FAH66_07140.
- Maltose => D-Glucose + beta-D-Glucose 1-phosphate. Maltose + Orthophosphate <=> D-Glucose + beta-D-Glucose 1-phosphate (R01555, EC 2.4.1.8). Catalysed by maltose phosphorylase: FAH66_06235.
- D-Fructose => D-Fructose 6-phosphate. ATP + D-Fructose <=> ADP + D-Fructose 6-phosphate (R00760, EC 2.7.1.4). Catalysed by fructokinase: FAH66_01400.
